Pathway: Tyrosine metabolism - Lelliottia sp. WB101
KEGG pathway lew00350
Organism: Lelliottia sp. WB101 (Prokaryotes > Bacteria > Enterobacteria > Lelliottia)
Genes are placed on KEGG's reference pathway by orthology. The organism may not use every step.
Class: Metabolism > Amino acid metabolism

## Reactions
L-Tyrosine <=> 3-(4-Hydroxyphenyl)pyruvate. L-Tyrosine + 2-Oxoglutarate <=> 3-(4-Hydroxyphenyl)pyruvate + L-Glutamate (R00734, EC 2.6.1.1, 2.6.1.57, 2.6.1.9). Catalysed by aspartate aminotransferase: DAI21_19090; histidinol-phosphate aminotransferase: DAI21_12925; aromatic-amino-acid transaminase: DAI21_02985.
3,4-Dihydroxyphenylacetaldehyde => 3,4-Dihydroxyphenylacetate. 3,4-Dihydroxyphenylacetaldehyde + NAD+ + H2O <=> 3,4-Dihydroxyphenylacetate + NADH + H+ (R03300, EC 1.2.1.39). Catalysed by phenylacetaldehyde dehydrogenase: DAI21_16150.
Tyramine => 4-Hydroxyphenylacetaldehyde. Tyramine + H2O + Oxygen <=> 4-Hydroxyphenylacetaldehyde + Ammonia + Hydrogen peroxide (R02382, EC 1.4.3.21). Catalysed by primary-amine oxidase: DAI21_16140.
4-Hydroxyphenylacetaldehyde <=> 4-Hydroxyphenylacetate. 4-Hydroxyphenylacetaldehyde + NAD+ + H2O <=> 4-Hydroxyphenylacetate + NADH + H+ (R02695, EC 1.2.1.39). Catalysed by phenylacetaldehyde dehydrogenase: DAI21_16150.
2,4-Dihydroxyhept-2-enedioate => Succinate semialdehyde. Succinate semialdehyde + Pyruvate <=> 2,4-Dihydroxyhept-2-enedioate (R01647, EC 4.1.2.52). Catalysed by 4-hydroxy-2-oxoheptanedioate aldolase: DAI21_16965.
Succinate semialdehyde => Succinate. Succinate semialdehyde + NAD+ + H2O <=> Succinate + NADH + H+ (R00713, EC 1.2.1.16). Catalysed by succinate-semialdehyde dehydrogenase / glutarate-semialdehyde dehydrogenase: DAI21_06990, DAI21_01445.
Succinate semialdehyde => Succinate. Succinate semialdehyde + NADP+ + H2O <=> Succinate + NADPH + H+ (R00714, EC 1.2.1.16, 1.2.1.79). Catalysed by succinate-semialdehyde dehydrogenase / glutarate-semialdehyde dehydrogenase: DAI21_06990, DAI21_01445.
Dopamine => 3,4-Dihydroxyphenylacetaldehyde. Dopamine + H2O + Oxygen <=> 3,4-Dihydroxyphenylacetaldehyde + Ammonia + Hydrogen peroxide (R04300, EC 1.4.3.21). Catalysed by primary-amine oxidase: DAI21_16140.
3,4-Dihydroxyphenylethyleneglycol <=> 3,4-Dihydroxymandelaldehyde. 3,4-Dihydroxyphenylethyleneglycol + NAD+ <=> 3,4-Dihydroxymandelaldehyde + NADH + H+ (R04880, EC 1.1.1.1). Catalysed by S-(hydroxymethyl)glutathione dehydrogenase / alcohol dehydrogenase: DAI21_16005; acetaldehyde dehydrogenase / alcohol dehydrogenase: DAI21_14555; alcohol dehydrogenase, propanol-preferring: DAI21_15535.
